Gluconeogenesis in Sphingomonas prati

Class: Carbohydrate biosynthesis. Proteins placed by automatic annotation (unreviewed entries).

Member: glucose-6-phosphate isomerase (EC 5.3.1.9). Genes: pgi (FHS99_000034, A0A7W9EZV7)
  alpha-D-glucose 6-phosphate = beta-D-fructose 6-phosphate [RHEA:11816]
Member: triose-phosphate isomerase (EC 5.3.1.1). Genes: tpiA (FHS99_002122, A0A7W9BT36)
  D-glyceraldehyde 3-phosphate = dihydroxyacetone phosphate [RHEA:18585]
